Sulfur metabolism in Moraxella canis CCUG 8415A 8415T1
Subsystem of AGORA2 Moraxella canis CCUG 8415A 8415T1, a genome-scale metabolic model of Moraxella canis CCUG 8415A 8415T1, version 2.01. It holds 4 reactions and 5 genes.
Reactions are grouped by the subsystem they have in other AGORA2 strains.

reaction | equation | compartment | EC | gene rule | PMID
Sulfate adenyltransferase | ATP + GTP + H2O + sulfate -> 5-adenylyl sulfate(2-) + GDP + phosphate + Diphosphate | cytoplasm | 2.7.7.4 | B0180_RS04650 and B0180_RS04655 | -
sulfite reductase (NADPH2) | 3 H2O + Hydrogen sulfide + 3 NADP+ <-> 5 H+ + 3 NADPH + Sulfite | cytoplasm | 1.8.2.2 | B0180_RS09935 and unknown gene | -
AMP,sulfite:thioredoxin-disulfide oxidoreductase(adenosine-5-phosphosulfate-forming) | H2O + Phosphoadenosine phosphosulfate + Reduced thioredoxin -> AMP + 2 H+ + phosphate + Sulfite + Oxidized thioredoxin | cytoplasm | 1.8.4.10 | B0180_RS04660 and B0180_RS04660 | -
Thioredoxin reductase (EC 1.8.1.9) | H+ + NADPH + Oxidized thioredoxin <-> NADP+ + Reduced thioredoxin | cytoplasm | 1.8.1.9 | B0180_RS02195 | -

Genes: B0180_RS04660, B0180_RS04650, B0180_RS04655, B0180_RS09935, B0180_RS02195